MapMan bin: Protein homeostasis > proteolysis > cysteine-type peptidase activities > C1-class protease (Papain)
Species: Oryza brachyantha
Database: MapMan bin assignment (PLAZA 5.0)
Identifier: 19.4.1.1
Parent bin: Protein homeostasis > proteolysis > cysteine-type peptidase activities

Genes assigned to this bin (20):
OB03G41460, LOC102711694, LOC102709042, LOC102721724, OB05G10660, OB04G15860, LOC102718861, OB05G29740, OB0097G10120, OB04G13330, OB0121G10010, LOC102701556, LOC102719177, LOC102709556, OB0082G10030, LOC102716527, OB01G32080, LOC102716742, LOC102702127, LOC102712554
